# Acarbose and validamycin biosynthesis - Mycoavidus cysteinexigens
KEGG pathway mcys00525
Organism: Mycoavidus cysteinexigens (Prokaryotes > Bacteria > Betaproteobacteria > Mycoavidus)
Projected from a reference pathway through KEGG orthologs, so not all of it need apply to this organism.
Class: Metabolism > Biosynthesis of other secondary metabolites

## Reactions
* D-Glucose 1-phosphate => dTDP-glucose. dTTP + D-Glucose 1-phosphate <=> Diphosphate + dTDP-glucose (R02328, EC 2.7.7.24). Catalysed by glucose-1-phosphate thymidylyltransferase: MCB1EB_2103, MCB1EB_0534.
* dTDP-glucose => dTDP-4-oxo-6-deoxy-D-glucose. dTDP-glucose <=> dTDP-4-oxo-6-deoxy-D-glucose + H2O (R06513, EC 4.2.1.46). Catalysed by dTDP-glucose 4,6-dehydratase: MCB1EB_2104.
